L-histidine biosynthesis in Aplosporella prunicola CBS 121167

Class: Amino-acid biosynthesis. Proteins placed by automatic annotation (unreviewed entries).

Sub-pathway: L-histidine from 5-phospho-alpha-D-ribose 1-diphosphate
Step 1 of 9: ATP phosphoribosyltransferase (EC 2.4.2.17). Genes: K452DRAFT_308949 (A0A6A6BCF7)
  1-(5-phospho-beta-D-ribosyl)-ATP + diphosphate = 5-phospho-alpha-D-ribose 1-diphosphate + ATP [RHEA:18473]
Step 3 of 9: phosphoribosyl-AMP cyclohydrolase (EC 3.5.4.19); phosphoribosyl-ATP diphosphatase (EC 3.6.1.31); histidinol dehydrogenase (EC 1.1.1.23). Genes: K452DRAFT_231343 (A0A6A6B733)
  1-(5-phospho-beta-D-ribosyl)-5'-AMP + H2O = 1-(5-phospho-beta-D-ribosyl)-5-[(5-phospho-beta-D-ribosylamino)methylideneamino]imidazole-4-carboxamide [RHEA:20049]
  1-(5-phospho-beta-D-ribosyl)-ATP + H2O = 1-(5-phospho-beta-D-ribosyl)-5'-AMP + diphosphate + H(+) [RHEA:22828]
  L-histidinol + 2 NAD(+) + H2O = L-histidine + 2 NADH + 3 H(+) [RHEA:20641]
Step 4 of 9: 1-(5-phosphoribosyl)-5-[(5-phosphoribosylamino)methylideneamino]imidazole-4-carboxamide isomerase (EC 5.3.1.16). Genes: K452DRAFT_226177 (A0A6A6BIF6)
  1-(5-phospho-beta-D-ribosyl)-5-[(5-phospho-beta-D-ribosylamino)methylideneamino]imidazole-4-carboxamide = 5-[(5-phospho-1-deoxy-D-ribulos-1-ylimino)methylamino]-1-(5-phospho-beta-D-ribosyl)imidazole-4-carboxamide [RHEA:15469]
Step 5 of 9: imidazole glycerol-phosphate synthase (EC 4.3.2.10); glutaminase (EC 3.5.1.2). Genes: K452DRAFT_217505 (A0A6A6BT92)
  5-[(5-phospho-1-deoxy-D-ribulos-1-ylimino)methylamino]-1-(5-phospho-beta-D-ribosyl)imidazole-4-carboxamide + L-glutamine = D-erythro-1-(imidazol-4-yl)glycerol 3-phosphate + 5-amino-1-(5-phospho-beta-D-ribosyl)imidazole-4-carboxamide + L-glutamate + H(+) [RHEA:24793]
  L-glutamine + H2O = L-glutamate + NH4(+) [RHEA:15889]
Step 6 of 9: imidazoleglycerol-phosphate dehydratase (EC 4.2.1.19). Genes: K452DRAFT_269693 (A0A6A6BKC8)
  D-erythro-1-(imidazol-4-yl)glycerol 3-phosphate = 3-(imidazol-4-yl)-2-oxopropyl phosphate + H2O [RHEA:11040]
Step 8 of 9: histidinol-phosphatase (EC 3.1.3.15). Genes: K452DRAFT_324926 (A0A6A6BM35)
  L-histidinol phosphate + H2O = L-histidinol + phosphate [RHEA:14465]
